Organism: Micromonospora viridifaciens. Proteins placed by automatic annotation (unreviewed entries).

Member: glucosamine-1-phosphate N-acetyltransferase (EC 2.3.1.157); UDP-N-acetylglucosamine diphosphorylase (EC 2.7.7.23). Genes: glmU (GA0074695_6262, A0A1C4ZX58)
  alpha-D-glucosamine 1-phosphate + acetyl-CoA = N-acetyl-alpha-D-glucosamine 1-phosphate + CoA + H(+) [RHEA:13725]
  N-acetyl-alpha-D-glucosamine 1-phosphate + UTP + H(+) = UDP-N-acetyl-alpha-D-glucosamine + diphosphate [RHEA:13509]

Pathway: LPS lipid A biosynthesis (bacterial outer membrane biogenesis) in Micromonospora viridifaciens.
